# Lipid metabolism > lipid degradation > sphingolipid degradation > ceramidase activities

Organism: Zoysia japonica ssp. nagirizaki
Source: MapMan bin assignment (PLAZA 5.0)

Lipid metabolism > lipid degradation > sphingolipid degradation > ceramidase activities > neutral ceramidase (NCER) (1):
Zjn_sc00133.1.g00420.1.sm.mkhc

Lipid metabolism > lipid degradation > sphingolipid degradation > ceramidase activities > alkaline ceramidase (ACER) (1):
- Zjn_sc00014.1.g01010.1.sm.mkhc

Lipid metabolism > lipid degradation > sphingolipid degradation > ceramidase activities > alkaline ceramidase (TOD1) (2):
- Zjn_sc00026.1.g01340.1.am.mk
- Zjn_sc00043.1.g03810.1.am.mk

Identifier: 5.7.5.2
Parent bin: Lipid metabolism > lipid degradation > sphingolipid degradation
Child terms with annotated genes: Lipid metabolism > lipid degradation > sphingolipid degradation > ceramidase activities > neutral ceramidase (NCER) (1); Lipid metabolism > lipid degradation > sphingolipid degradation > ceramidase activities > alkaline ceramidase (ACER) (1); Lipid metabolism > lipid degradation > sphingolipid degradation > ceramidase activities > alkaline ceramidase (TOD1) (2)
